One subsystem of EMBL GEMs Parvibaculum lavamentivorans DS 1, a genome-scale metabolic model of Parvibaculum lavamentivorans DS 1: 25 reactions and 11 genes.
The model file names no subsystems; reactions are grouped by the subsystem or pathway that their identifiers have in BiGG, VMH, KEGG or MetaCyc, so a group may be only a fragment of its pathway.

reaction | equation | compartment | EC | gene rule | PMID
4-hydroxybenzaldehyde transport via diffusion (extracellular to periplasm) | 4-Hydroxybenzaldehyde [extracellular space] <=> 4-Hydroxybenzaldehyde [periplasm] | several | - | WP_041536172.1 | -
4-Hydroxybenzoate transport (extracellular) | 4-Hydroxybenzoate [extracellular space] <=> 4-Hydroxybenzoate [periplasm] | several | - | WP_041536172.1 | -
Arsenate transporter (extracellular to periplasm) | Arsenate [extracellular space] <=> Arsenate [periplasm] | several | - | WP_041536172.1 | -
Benzyl alcohol transport via diffusion (extraorganism to periplasm) | Benzyl alcohol [periplasm] <=> Benzyl alcohol [extracellular space] | several | - | WP_041536172.1 | -
Conyferyl alcohol transport via diffusion  extracellular to periplasm | Coniferol [extracellular space] <=> Coniferol [periplasm] | several | - | - | -
Cromate transport via diffusion (extracellular to periplasm) | Chromate [extracellular space] <=> Chromate [periplasm] | several | - | WP_041536172.1 | -
Fatty acid (dodecanoate) transport via facilitated irreversible diffusion (extracellular to periplasm) | Dodecanoate (n-C12:0) [extracellular space] => Dodecanoate (n-C12:0) [periplasm] | several | - | WP_012112021.1 | -
Fe-enterobactin transport via ton system (extracellular) | Fe-enterobactin [extracellular space] + H+ [periplasm] => H+ [cytosol] + Fe-enterobactin [periplasm] | several | - | - | -
Guanine transport via diffusion (extracellular to periplasm) | Guanine [extracellular space] <=> Guanine [periplasm] | several | - | WP_041536172.1 | -
Hexadecanoate transport via facilitated irreversible diffusion (extracellular to periplasm) | Hexadecanoate (n-C16:0) [extracellular space] => Hexadecanoate (n-C16:0) [periplasm] | several | - | WP_012112021.1 | -
Hexadecenoate transport via facilitated irreversible diffusion (extracellular to periplasm) | Hexadecenoate (n-C16:1) [extracellular space] => Hexadecenoate (n-C16:1) [periplasm] | several | - | WP_012112021.1 | -
4-hydroxyphenylacetate transport via diffusion (extracellular to periplasm) | 4-Hydroxyphenylacetate [extracellular space] <=> 4-Hydroxyphenylacetate [periplasm] | several | - | WP_012111734.1 | -
Isobutyrate transport via diffusion (extracellular to periplasm) | Isobutyrate [extracellular space] <=> Isobutyrate [periplasm] | several | - | WP_041536172.1 | -
KDO(2)-lipid IV A transport via vector (periplasm to extracellular) | KDO(2)-lipid IV(A) [periplasm] => KDO(2)-lipid IV(A) [extracellular space] | several | - | - | -
Octadecanoate transport via facilitated irreversible diffusion (extracellular to periplasm) | Octadecanoate (n-C18:0) [extracellular space] => Octadecanoate (n-C18:0) [periplasm] | several | - | WP_012112021.1 | -
Octadecenoate (n-C18:1) transport via facilitated irreversible diffusion (extracellular to periplasm) | Octadecenoate (n-C18:1) [extracellular space] => Octadecenoate (n-C18:1) [periplasm] | several | - | WP_012112021.1 | -
Oxalate:Formate antiporter (extracellular to periplasm) | Oxalate [extracellular space] <=> Oxalate [periplasm] | several | - | WP_041536172.1 | -
Salmochelin S4 Fe III transport via ton system extracellular | H+ [periplasm] + Salmochelin-S4-Fe-III [extracellular space] => H+ [cytosol] + Salmochelin-S4-Fe-III [periplasm] | several | - | (WP_011995098.1 and WP_011995288.1 and WP_011995289.1 and WP_049767668.1) or (WP_011995098.1 and WP_011995288.1 and WP_011995289.1 and WP_083762606.1) | -
Toluene  outer membrane porin transport | Toluene [extracellular space] <=> Toluene [periplasm] | several | - | WP_041536172.1 | -
Tetradecanoate transport via facilitated irreversible diffusion (extracellular to periplasm) | Tetradecanoate (n-C14:0) [extracellular space] => Tetradecanoate (n-C14:0) [periplasm] | several | - | WP_012112021.1 | -
Tetradecenoate transport via facilitated irreversible diffusion (extracellular to periplasm) | Tetradecenoate (n-C14:1) [extracellular space] => Tetradecenoate (n-C14:1) [periplasm] | several | - | WP_012112021.1 | -
Novobiocin transport via diffusion (extracellular to periplasm) | Novobiocin [extracellular space] <=> Novobiocin [periplasm] | several | - | none (spontaneous) | -
Novobiocin transport via TolC system | H+ [periplasm] + Novobiocin [periplasm] => H+ [cytosol] + Novobiocin [extracellular space] | several | - | WP_011995444.1 and WP_011995445.1 and WP_012111932.1 | -
Rifampin transport via diffusion (extracellular to periplasm) | Rifampin [extracellular space] <=> Rifampin [periplasm] | several | - | none (spontaneous) | -
Rifampin transport via TolC system | H+ [periplasm] + Rifampin [periplasm] => H+ [cytosol] + Rifampin [extracellular space] | several | - | WP_011995444.1 and WP_011995445.1 and WP_012111932.1 | -

Subsystem: Transport, Outer Membrane